# Phytohormone action > gibberellin > transport

Organism: Oryza sativa Japonica Group
Source: MapMan bin assignment (MapMan store resource 541)

Phytohormone action > gibberellin > transport > multi-functional transporter (NPF3.1) (1):
- LOC4340701 (protein NRT1/ PTR FAMILY 3.1)

Identifier: 11.6.4
Parent bin: Phytohormone action > gibberellin
Child terms with annotated genes: Phytohormone action > gibberellin > transport > multi-functional transporter (NPF3.1) (1)
